Pathway: Glutathione metabolism - Exiguobacterium aurantiacum
KEGG pathway eaur00480
Organism: Exiguobacterium aurantiacum (Prokaryotes > Bacteria > Bacilli > Exiguobacterium)
Derived from the reference map by orthology, which does not show that the pathway is active here.
Class: Metabolism > Metabolism of other amino acids

[Glutathione biosynthesis, glutamate => glutathione (module M00118, partly present)]
Step 1: L-Glutamate => gamma-L-Glutamyl-L-cysteine. ATP + L-Glutamate + L-Cysteine <=> ADP + Orthophosphate + gamma-L-Glutamyl-L-cysteine (R00894, EC 6.3.2.2). Catalysed by glutamate---cysteine ligase: gshAB (NMQ00_01870).
Step 2: gamma-L-Glutamyl-L-cysteine => Glutathione. ATP + gamma-L-Glutamyl-L-cysteine + Glycine <=> ADP + Orthophosphate + Glutathione (R00497, EC 6.3.2.3). Catalysed by glutamate---cysteine ligase / glutathione synthase: gshAB.

[Further reactions]
- NADPH + Glutathione disulfide => NADP+ + Glutathione. 2 Glutathione + NADP+ <=> Glutathione disulfide + NADPH + H+ (R00115, EC 1.8.1.7). Catalysed by glutathione reductase (NADPH): NMQ00_11055.
- Glutathione => Glutathione disulfide. Hydrogen peroxide + 2 Glutathione <=> Glutathione disulfide + 2 H2O (R00274, EC 1.11.1.9). Catalysed by glutathione peroxidase: NMQ00_11280.
- Cys-Gly => Glycine + L-Cysteine. Cys-Gly + H2O <=> L-Cysteine + Glycine (R00899, EC 3.4.11.1). Catalysed by leucyl aminopeptidase: NMQ00_05355.
- R-S-Cysteinylglycine => S-Substituted L-cysteine + Glycine. R-S-Cysteinylglycine + H2O <=> S-Substituted L-cysteine + Glycine (R04951, EC 3.4.11.1). Catalysed by leucyl aminopeptidase: NMQ00_05355.
- NADP+ => NADPH. Isocitrate + NADP+ <=> 2-Oxoglutarate + CO2 + NADPH + H+ (R00267, EC 1.1.1.42). Catalysed by isocitrate dehydrogenase: icd (NMQ00_05835).
- NADP+ => NADPH. 6-Phospho-D-gluconate + NADP+ <=> D-Ribulose 5-phosphate + CO2 + NADPH + H+ (R01528, EC 1.1.1.44). Catalysed by 6-phosphogluconate dehydrogenase: gnd (NMQ00_03020), gnd (NMQ00_03100).
- Putrescine => Spermidine. S-Adenosylmethioninamine + Putrescine <=> 5'-Methylthioadenosine + Spermidine (R01920, EC 2.5.1.16). Catalysed by spermidine synthase: speE (NMQ00_02055).
- Cadaverine => Aminopropylcadaverine. S-Adenosylmethioninamine + Cadaverine <=> 5'-Methylthioadenosine + Aminopropylcadaverine (R08359, EC 2.5.1.16). Catalysed by spermidine synthase: speE.

[Compounds on the reference map, across all species]
NADPH; NADP+; Acetyl-CoA; L-Glutamate; Glycine; Glutathione; Ascorbate; L-Ornithine; L-Cysteine; Glutathione disulfide; Putrescine; L-Amino acid; Spermidine; gamma-L-Glutamyl-L-cysteine; Spermine; RX; Cys-Gly; Cadaverine; 5-Oxoproline; Trypanothione; R-S-Glutathione; Trypanothione disulfide; Bis-gamma-glutamylcystine; (5-L-Glutamyl)-L-amino acid; Dehydroascorbate; S-Substituted L-cysteine; S-Substituted N-acetyl-L-cysteine; R-S-Cysteinylglycine; Glutathionylspermidine; Glutathionylspermine; Bis(glutathionyl)spermine; Bis(glutathionyl)spermine disulfide; Aminopropylcadaverine; Glutathionylaminopropylcadaverine; Homotrypanothione; Homotrypanothione disulfide; Tryparedoxin; Tryparedoxin disulfide

[Related pathways]
- Arginine biosynthesis; Alanine, aspartate and glutamate metabolism; Cysteine and methionine metabolism; Taurine and hypotaurine metabolism; Cyanoamino acid metabolism
